Organism: Bradyrhizobium lablabi. Proteins placed by automatic annotation (unreviewed entries).

Sub-pathway: (S)-malate from isocitrate
Step 2 of 2: malate synthase (EC 2.3.3.9). Genes: glcB (CQ14_14570, A0A0R3M9L7), glcB (SAMN05444159_2885, A0A1M6R5V7)
  glyoxylate + acetyl-CoA + H2O = (S)-malate + CoA + H(+) [RHEA:18181]

Pathway: glyoxylate cycle (carbohydrate metabolism) in Bradyrhizobium lablabi.
